Gut microbiome atlas model msp_0895: genome-scale metabolic model of Acetobacter sp. CAG:977 (metagenomic species pangenome msp_0895)
An automatically built model of a metagenomic species pangenome from the Human Gut Microbiome Atlas. It has no gene rules.

The model has 1416 reactions, 1443 metabolites and 0 genes. Metabolites by compartment: cytosol 1301, boundary 141, extracellularC 1.
The model file names no subsystems; reactions are grouped by the subsystem or pathway that their identifiers have in BiGG, VMH, KEGG or MetaCyc, so a group may be only a fragment of its pathway.

Subsystems (reactions, genes):
- Reactions with no subsystem: 453, 0
- Transport: 152, 0
- Exchange and demand reactions: 133, 0
- Purine metabolism: 68, 0
- Fatty acid biosynthesis: 41, 0
- Pyrimidine metabolism: 37, 0
- Cysteine and methionine metabolism: 22, 0
- Glycolysis / Gluconeogenesis: 19, 0
- Metabolism of xenobiotics by cytochrome P450: 19, 0
- Arginine and proline metabolism: 18, 0
- Aminoacyl-tRNA biosynthesis: 16, 0
- Porphyrin and chlorophyll metabolism: 14, 0
- Nicotinate and nicotinamide metabolism: 14, 0
- Phenylalanine, tyrosine and tryptophan biosynthesis: 14, 0
- Pentose phosphate pathway: 14, 0
- Terpenoid backbone biosynthesis: 14, 0
- Amino sugar and nucleotide sugar metabolism: 12, 0
- Lysine biosynthesis: 12, 0
- Pyruvate metabolism: 11, 0
- Glycine, serine and threonine metabolism: 11, 0
- Starch and sucrose metabolism: 10, 0
- Alanine, aspartate and glutamate metabolism: 10, 0
- Pantothenate and CoA biosynthesis: 10, 0
- Histidine metabolism: 10, 0
- Glycerophospholipid metabolism: 10, 0
- Glycerolipid metabolism: 10, 0
- Lipopolysaccharide biosynthesis: 10, 0
- Citrate cycle (TCA cycle): 9, 0
- Thiamine metabolism: 8, 0
- Peptidoglycan biosynthesis: 8, 0
- Drug metabolism - other enzymes: 8, 0
- Ubiquinone and other terpenoid-quinone biosynthesis: 7, 0
- Butanoate metabolism: 7, 0
- One carbon pool by folate: 7, 0
- Benzoate degradation: 6, 0
- Vitamin B6 metabolism: 6, 0
- Pentose and glucuronate interconversions: 6, 0
- Streptomycin biosynthesis: 6, 0
- Lysine degradation: 6, 0
- Galactose metabolism: 6, 0
- Folate biosynthesis: 6, 0
- Glyoxylate and dicarboxylate metabolism: 6, 0
- Fatty acid elongation: 6, 0
- Glutathione metabolism: 5, 0
- Fructose and mannose metabolism: 5, 0
- Propanoate metabolism: 5, 0
- Valine, leucine and isoleucine biosynthesis: 5, 0
- Chloroalkane and chloroalkene degradation: 5, 0
- Riboflavin metabolism: 4, 0
- Phenylalanine metabolism: 4, 0
- Methane metabolism: 4, 0
- Valine, leucine and isoleucine degradation: 4, 0
- Primary bile acid biosynthesis: 4, 0
- Steroid hormone biosynthesis: 4, 0
- Selenocompound metabolism: 4, 0
- Nitrogen metabolism: 3, 0
- Inositol phosphate metabolism: 3, 0
- Aminobenzoate degradation: 3, 0
- Carotenoid biosynthesis: 3, 0
- Tryptophan metabolism: 3, 0
- Tyrosine metabolism: 3, 0
- Limonene and pinene degradation: 3, 0
- alpha-Linolenic acid metabolism: 3, 0
- Nitrotoluene degradation: 3, 0
- D-Alanine metabolism: 2, 0
- Sulfur metabolism: 2, 0
- Steroid biosynthesis: 2, 0
- beta-Alanine metabolism: 2, 0
- Carbon fixation in photosynthetic organisms: 2, 0
- Biotin metabolism: 2, 0
- L-idonate degradation: 2, 0
- D-Glutamine and D-glutamate metabolism: 2, 0
- Ascorbate and aldarate metabolism: 2, 0
- Fatty Acid Degradation: 2, 0
- Butirosin and neomycin biosynthesis: 2, 0
- Naphthalene degradation: 2, 0
- Ether lipid metabolism: 2, 0
- (aminomethyl)phosphonate degradation: 1, 0
- Taurine and hypotaurine metabolism: 1, 0
- superoxide radicals degradation: 1, 0
- S-methyl-5-thio-alpha-D-ribose 1-phosphate degradation II: 1, 0
- L-proline biosynthesis II (from arginine): 1, 0
- Synthesis and degradation of ketone bodies: 1, 0
- superpathway of (Kdo)2-lipid A biosynthesis: 1, 0
- sedoheptulose bisphosphate bypass: 1, 0
- L-lysine biosynthesis I: 1, 0
- Polyketide sugar unit biosynthesis: 1, 0
- methylglyoxal degradation VI: 1, 0
- superpathway of seleno-compound metabolism: 1, 0
- D-Arginine and D-ornithine metabolism: 1, 0
- enterobacterial common antigen biosynthesis: 1, 0
- Chlorocyclohexane and chlorobenzene degradation: 1, 0
- Styrene degradation: 1, 0
- unsaturated, even numbered fatty acid beta-oxidation: 1, 0
- superpathway of ergosterol biosynthesis I: 1, 0
- Biosynthesis of ansamycins: 1, 0
- Bisphenol degradation: 1, 0
- colanic acid building blocks biosynthesis: 1, 0
- long-chain fatty acid activation: 1, 0
- N-Glycan biosynthesis: 1, 0
- Glycosphingolipid biosynthesis - ganglio series: 1, 0
- Penicillin and cephalosporin biosynthesis: 1, 0
- UREA CYCLE: 1, 0
- vancomycin resistance I: 1, 0
- Biosynthesis of unsaturated fatty acids: 1, 0
- Geraniol degradation: 1, 0
- superpathway of fatty acid biosynthesis II (plant): 1, 0
- palmitate biosynthesis I (animals and fungi): 1, 0
- superpathway of methylglyoxal degradation: 1, 0
- superpathway of phospholipid biosynthesis I (bacteria): 1, 0
- Drug metabolism - cytochrome P450: 1, 0
- Fluorobenzoate degradation: 1, 0
- sulfide oxidation III (persulfide dioxygenase): 1, 0
- ATP biosynthesis: 1, 0
- L-leucine degradation I: 1, 0

Biomass reaction Biomass_Bacteria: 54.613 H2O + 59.98 ATP + 0.001787 NAD + 4.5e-05 NADH + 0.000335 NADPH + 0.000112 NADP + 0.000168 CoA + 0.01128 NH3 + 0.000223 FAD + 0.000223 Pyridoxal phosphate + 0.000223 S-Adenosyl-L-methionine + 0.000279 Acetyl-CoA + 0.2557 L-Glutamate + 0.000223 Heme + 0.003008 Mn2+ + 0.5953 Glycine + 0.003008 Zn2+ + 0.4991 L-Alanine + 0.2091 GTP + 0.3334 L-Lysine + 0.2342 L-Aspartate + 0.000223 GSH + 0.00376 Sulfate + 0.2874 L-Arginine + 0.1298 CTP + 0.2557 L-Glutamine + 0.2097 L-Serine + 0.000223 TPP + 0.003008 Cu2+ + 0.1493 L-Methionine + 0.1401 UTP + 0.004512 Ca2+ + 0.05523 L-Tryptophan + 0.18 L-Phenylalanine + 0.134 L-Tyrosine + 3.1e-05 Malonyl-CoA + 9.8e-05 Succinyl-CoA + 0.08899 L-Cysteine + 0.000223 Tetrahydrofolate + 0.004512 Cl- + 0.4378 L-Leucine + 0.02481 dATP + 0.03327 Putrescine + 0.0921 L-Histidine + 0.000223 5-10-Methylenetetrahydrofolate + 0.2148 L-Proline + 0.2342 L-Asparagine + 0.003008 Co2+ + 0.4119 L-Valine + 0.2465 L-Threonine + 0.000223 10-Formyltetrahydrofolate + 0.000223 Chorismate + 0.000223 Riboflavin + 0.02561 dGTP + 0.007519 Mg + 0.006744 Spermidine + 0.2823 L-Isoleucine + 0.000223 5-Methyltetrahydrofolate + 0.02561 dCTP + 0.02481 TTP + 0.000223 Siroheme + 5.5e-05 Bactoprenyl diphosphate + 0.006767 Fe2+ + 0.006767 fe3 + 0.001345 two linked disacharide tripeptide murein units (uncrosslinked, middle of chain) + 0.000605 two disacharide linked murein units, tripeptide crosslinked tetrapeptide (A2pm->D-ala) (middle of chain) + 0.005381 two linked disacharide tetrapeptide murein units (uncrosslinked, middle of chain) + 0.005448 two disacharide linked murein units, tetrapeptide corsslinked tetrapeptide (A2pm->D-ala) (middle of chain) + 0.000673 three disacharide linked murein units (tetrapeptide crosslinked tetrapeptide (A2pm->D-ala) & tetrapeptide corsslinked tetrapeptide (A2pm->D-ala)) (middle of chain) => 59.81 ADP + 58.8062 Phosphate + 0.7498 PPi + 59.81 H+ + Biomass